S-methyl-L-methionine cycle

Organism: Beta vulgaris subsp. vulgaris
Source: SugarbeetCyc enzyme list, placed on PMN pathways by enzyme name (computationally predicted pathway/genome database)

Identifier: PWY-5441
Synonyms: SMM cycle
Pathway class: L-methionine Salvage
Evidence in the reference record: experimental
References: PMID 12692340, 10747987

Summary (from the reference record of this pathway):
S-methylmethionine (SMM) is synthesized from methionine by methionine S-methyltransferase (MMT), a unique enzyme to plants. SMM has been hypothesized to be an essential methyl donor or transport form of sulfur. These remain to be tested. The SMM cycle has been hypothesized to rectify overshoots in the conversion of free methionine required for protein biosynthesis to adenosylmethionine in the SAM cycle (S-adenosyl-L-methionine cycle II) by providing a way to convert the methionine moiety locked up in adenosylmethionine back to free methionine. Alternatively, the SMM cycle has been hypothesized to regulate the cellular adenosylmethionine level hence the methylation ratio. Characterization of an Arabidopsis MMT knock-out mutant, which has a significant higher level of adenosylmethionine content and unaltered free methionine pool, indicates the SMM cycle contributes to regulation of cellular methylation ratio rather than preventing depletion of free methionine. SMM cycle operates through out the plant, and consumes one-half of the adenosylmethionine produced in the Arabidopsis leaves.

Steps:
1. S-adenosyl-L-methionine + L-methionine => S-adenosyl-L-homocysteine + S-methyl-L-methionine (EC 2.1.1.12; METHIONINE-S-METHYLTRANSFERASE-RXN)
   enzyme: methionine S-methyltransferase, encoded by BV6_145640_ESDG
   follows step 2
2. L-homocysteine + S-methyl-L-methionine => 2 L-methionine + H+ (EC 2.1.1.10; MMUM-RXN)
   enzyme: homocysteine S-methyltransferase, encoded by BV4_085360_UXGN, BV_016950_FYTK, BV2_047350_RESW, BV5_119700_WRRT, BV6_141850_ZXEN, BV6_141890_OEPQ

Genes (7): BV6_145640_ESDG, BV4_085360_UXGN, BV_016950_FYTK, BV2_047350_RESW, BV5_119700_WRRT, BV6_141850_ZXEN, BV6_141890_OEPQ
